Organism: Legionella steelei. Proteins placed by automatic annotation (unreviewed entries).

Sub-pathway: iminoaspartate from L-aspartate (oxidase route)
Step 1 of 1: L-aspartate oxidase (EC 1.4.3.16). Genes: nadB (Lste_2027, A0A0W0ZI60)
  L-aspartate + O2 = iminosuccinate + H2O2 [RHEA:25876]

Sub-pathway: nicotinate D-ribonucleotide from nicotinate
Step 1 of 1: nicotinate phosphoribosyltransferase (EC 6.3.4.21). Genes: pncB (Lste_3278, A0A0W0ZD54)
  5-phospho-alpha-D-ribose 1-diphosphate + nicotinate + ATP + H2O = nicotinate beta-D-ribonucleotide + ADP + phosphate + diphosphate [RHEA:36163]

Sub-pathway: nicotinate D-ribonucleotide from quinolinate
Step 1 of 1: nicotinate-nucleotide diphosphorylase (carboxylating) (EC 2.4.2.19). Genes: nadC (Lste_2022, A0A0W0ZIM0)
  nicotinate beta-D-ribonucleotide + CO2 + diphosphate = quinolinate + 5-phospho-alpha-D-ribose 1-diphosphate + 2 H(+) [RHEA:12733]

Sub-pathway: deamido-NAD(+) from nicotinate D-ribonucleotide
Step 1 of 1: nicotinate-nucleotide adenylyltransferase (EC 2.7.7.18). Genes: nadD (Lste_3624, A0A0W0ZEQ9)
  nicotinate beta-D-ribonucleotide + ATP + H(+) = deamido-NAD(+) + diphosphate [RHEA:22860]

Sub-pathway: NAD(+) from deamido-NAD(+) (L-Gln route)
Step 1 of 1: NAD(+) synthase (glutamine-hydrolyzing) (EC 6.3.5.1). Genes: nadE (Lste_0567, A0A0W0ZNE0)
  deamido-NAD(+) + L-glutamine + ATP + H2O = L-glutamate + AMP + diphosphate + NAD(+) + H(+) [RHEA:24384]

Not placed at a step:
Other members. Genes: nadA (Lste_2028, A0A0W0ZJB5)

Pathway: NAD(+) biosynthesis (cofactor biosynthesis) in Legionella steelei.
